Organism: Leminorella richardii. Proteins placed by automatic annotation (unreviewed entries).

Member: phosphatidylglycerol--prolipoprotein diacylglyceryl transferase (EC 2.5.1.145). Genes: lgt (NCTC12151_00667, A0A2X4UTD7)
  L-cysteinyl-[prolipoprotein] + a 1,2-diacyl-sn-glycero-3-phospho-(1'-sn-glycerol) = an S-1,2-diacyl-sn-glyceryl-L-cysteinyl-[prolipoprotein] + sn-glycerol 1-phosphate + H(+) [RHEA:56712]

Pathway: lipoprotein biosynthesis (diacylglyceryl transfer) (protein modification) in Leminorella richardii.
